L-threonine degradation via oxydo-reductase pathway in Agromyces cerinus subsp. cerinus

Class: Amino-acid degradation. Proteins placed by automatic annotation (unreviewed entries).

Sub-pathway: glycine from L-threonine
Step 2 of 2: glycine C-acetyltransferase (EC 2.3.1.29). Genes: kbl (SAMN05443544_2420, A0A1N6GAG9)
  glycine + acetyl-CoA = (2S)-2-amino-3-oxobutanoate + CoA [RHEA:20736]
